Translation factors in Thermotoga maritima MSB8

Genome GCF_000008545.1 (Thermotogota); 10 of 21 orthologous groups present.

- TufA, Translation elongation factor EF-Tu, a GTPase (COG0050): TM_RS07620 (WP_004081839.1, 400 aa)
- Pth, Peptidyl-tRNA hydrolase (COG0193; EC 3.1.1.29): TM_RS08280 (WP_004082100.1, 186 aa)
- PrfA, Protein chain release factor RF1 (COG0216): TM_RS06905 (WP_004081559.1, 342 aa)
- Efp, Translation elongation factor P (EF-P)/translation initiation factor 5A (eIF-5A) (COG0231): TM_RS08975 (WP_004082309.1, 185 aa)
- Tsf, Translation elongation factor EF-Ts (COG0264): TM_RS08170 (WP_004082052.1, 199 aa)
- InfC, Translation initiation factor IF-3 (COG0290): TM_RS08095 (WP_004082027.1, 144 aa)
- FusA, Translation elongation factor EF-G, a GTPase (COG0480): TM_RS07625 (WP_004081841.1, 695 aa), TM_RS08405 (WP_004082156.1, 683 aa)
- InfB, Translation initiation factor IF-2, a GTPase (COG0532): TM_RS03970 (WP_004080913.1, 690 aa)
- GCD2, Translation initiation factor 2B subunit, eIF-2B alpha/beta/delta family (COG1184): TM_RS07300 (WP_004081711.1, 234 aa)
- PrfB, Protein chain release factor PrfB (COG1186): TM_RS08015 (WP_004082004.1, 367 aa)
Not found in this genome: SUI1 (COG0023), InfA (COG0361), SUI2 (COG1093), eRF1 (COG1503), GCD7 (COG1601), TIF6 (COG1976), EFB1 (COG2092), SelB (COG3276), PrfC (COG4108), TEF1 (COG5256), GCD11 (COG5257)
